One subsystem of EMBL GEMs Rickettsia australis str Cutlack, a genome-scale metabolic model of Rickettsia australis str Cutlack: 5 reactions and 2 genes.
The model file names no subsystems; reactions are grouped by the subsystem or pathway that their identifiers have in BiGG, VMH, KEGG or MetaCyc, so a group may be only a fragment of its pathway.

1. Fructose-bisphosphate aldolase, EC 4.1.2.13
   D-Fructose 1,6-bisphosphate <=> Dihydroxyacetone phosphate + Glyceraldehyde 3-phosphate  (cytosol)

2. Triose-phosphate isomerase, EC 5.3.1.1
   Dihydroxyacetone phosphate <=> Glyceraldehyde 3-phosphate  (cytosol)

3. Fructose-bisphosphatase, EC 3.1.3.11
   D-Fructose 1,6-bisphosphate + H2O => D-Fructose 6-phosphate + Phosphate  (cytosol)
   Genes: WP_014413037.1

4. Glucose-6-phosphate isomerase, EC 5.3.1.9
   D-Glucose 6-phosphate <=> D-Fructose 6-phosphate  (cytosol)

5. Pyruvate kinase, EC 2.7.1.40
   ADP + H+ + Phosphoenolpyruvate => ATP + Pyruvate  (cytosol)
   Genes: WP_014412310.1

Genes: WP_014413037.1, WP_014412310.1

Subsystem: Glycolysis / Gluconeogenesis